AMP biosynthesis via de novo pathway in Brachybacterium faecium DSM 4810

Class: Purine metabolism. Proteins placed by automatic annotation (unreviewed entries).

Sub-pathway: AMP from IMP
Step 1 of 2: adenylosuccinate synthase (EC 6.3.4.4). Genes: purA (Bfae_08920, C7MAI8)
  IMP + L-aspartate + GTP = N(6)-(1,2-dicarboxyethyl)-AMP + GDP + phosphate + 2 H(+) [RHEA:15753]
